Strigolactone-mediated axillary bud dormancy and suppression of tillering

Organism: Setaria italica
Source: Plant Reactome R-SIT-9924511; GO: gravitropism (GO:0009630)

Inferred computationally, by protein orthology, from the curated rice pathway; names of forms and residue numbers follow that pathway's proteins.

Parent pathway: Shoot gravitropism: development, growth, and architecture of shoot in response to gravity

Steps (the source gives no order; links and order are inferred where one step's product is used by another):

Step 1. Expression of OsTB1
Outputs: LOC101772815
Compartment: nucleoplasm
Activated by: LOC101773844
Follows, from another pathway: Strigolactone signaling
Followed by: step 2

Step 2. HOX12/OsGT1 transcription in seedling
Outputs: HOX12/ OsGT1 (LOC101755544)
Compartment: nucleoplasm
Activated by: LOC101772815
Followed by: step 3

Step 3. Expression of EUI1
Outputs: CYP714D1/EUI1 (LOC101763890)
Compartment: endoplasmic reticulum membrane
Activated by: HOX12/ OsGT1 (LOC101755544) [nucleoplasm]
Followed by: step 4

Step 4. deactivation (epoxydation) of GA4 by EUI1
Reaction: GA4 [cytosol] → 16alpha,17-epoxy GA4
Catalyst: CYP714D1/EUI1 (LOC101763890) [endoplasmic reticulum membrane], monooxygenase activity
Where:
  GA4 = gibberellin A4

Step 5. Transcription of DWARF 14 (D14)
Outputs: LOC101775672
Compartment: nucleoplasm

Step 6. Expression of DWARF3
Outputs: LOC101774314
Compartment: nucleoplasm
Leads on, in another pathway, to: DWARF3 (D3) [nucleoplasm]->D53/D3 complex [nucleoplasm] (in Strigolactone signaling)

Members (6): LOC101755544, LOC101763890, LOC101772815, LOC101773844, LOC101774314, LOC101775672